MapMan bin: Cellular respiration > oxidative phosphorylation > alternative NAD(P)H dehydrogenase activities > mitochondrial uncoupling protein (PUMP)
Species: Helianthus annuus
Database: MapMan bin assignment (PLAZA 5.0)
Identifier: 2.4.2.3
Parent bin: Cellular respiration > oxidative phosphorylation > alternative NAD(P)H dehydrogenase activities

Genes assigned to this bin (4):
- HanXRQChr01g0007021
- HanXRQChr08g0237091
- HanXRQChr10g0299981
- HanXRQChr13g0410591
